One subsystem of EMBL GEMs Alicyclobacillus acidiphilus NBRC 100859, a genome-scale metabolic model of Alicyclobacillus acidiphilus NBRC 100859: 103 reactions and 48 genes.
The model file names no subsystems; reactions are grouped by the subsystem or pathway that their identifiers have in BiGG, VMH, KEGG or MetaCyc, so a group may be only a fragment of its pathway.

reaction | equation | compartment | EC | gene rule | PMID
1,2 diacylglycerol transport via flipping (periplasm to cytoplasm, n-C12:0) | 1,2-Diacyl-sn-glycerol (didodecanoyl, n-C12:0) [periplasm] => 1,2-Diacyl-sn-glycerol (didodecanoyl, n-C12:0) [cytosol] | several | - | - | -
1,2 diacylglycerol transport via flipping (periplasm to cytoplasm, n-C14:1) | 1,2-Diacyl-sn-glycerol (ditetradec-7-enoyl, n-C14:1) [periplasm] => 1,2-Diacyl-sn-glycerol (ditetradec-7-enoyl, n-C14:1) [cytosol] | several | - | - | -
1,2 diacylglycerol transport via flipping (periplasm to cytoplasm, n-C16:0) | 1,2-Diacyl-sn-glycerol (dihexadecanoyl, n-C16:0) [periplasm] => 1,2-Diacyl-sn-glycerol (dihexadecanoyl, n-C16:0) [cytosol] | several | - | - | -
1,2 diacylglycerol transport via flipping (periplasm to cytoplasm, n-C16:1) | 1,2-Diacyl-sn-glycerol (dihexadec-9-enoyl, n-C16:1) [periplasm] => 1,2-Diacyl-sn-glycerol (dihexadec-9-enoyl, n-C16:1) [cytosol] | several | - | - | -
1,2 diacylglycerol transport via flipping (periplasm to cytoplasm, n-C18:0) | 1,2-Diacyl-sn-glycerol (dioctadecanoyl, n-C18:0) [periplasm] => 1,2-Diacyl-sn-glycerol (dioctadecanoyl, n-C18:0) [cytosol] | several | - | - | -
2-Acyl-sn-glycero-3-phosphoethanolamine (n-C12:0) transporter via facilitated diffusion (periplasm) | 2-Acyl-sn-glycero-3-phosphoethanolamine (n-C12:0) [periplasm] => 2-Acyl-sn-glycero-3-phosphoethanolamine (n-C12:0) [cytosol] | several | - | - | -
2-Acyl-sn-glycero-3-phosphoethanolamine (n-C14:0) transporter via facilitated diffusion (periplasm) | 2-Acyl-sn-glycero-3-phosphoethanolamine (n-C14:0) [periplasm] => 2-Acyl-sn-glycero-3-phosphoethanolamine (n-C14:0) [cytosol] | several | - | - | -
2-Acyl-sn-glycero-3-phosphoethanolamine (n-C14:1) transporter via facilitated diffusion (periplasm) | 2-Acyl-sn-glycero-3-phosphoethanolamine (n-C14:1) [periplasm] => 2-Acyl-sn-glycero-3-phosphoethanolamine (n-C14:1) [cytosol] | several | - | - | -
2-Acyl-sn-glycero-3-phosphoethanolamine (n-C16:0) transporter via facilitated diffusion (periplasm) | 2-Acyl-sn-glycero-3-phosphoethanolamine (n-C16:0) [periplasm] => 2-Acyl-sn-glycero-3-phosphoethanolamine (n-C16:0) [cytosol] | several | - | - | -
2-Acyl-sn-glycero-3-phosphoethanolamine (n-C16:1) transporter via facilitated diffusion (periplasm) | 2-Acyl-sn-glycero-3-phosphoethanolamine (n-C16:1) [periplasm] => 2-Acyl-sn-glycero-3-phosphoethanolamine (n-C16:1) [cytosol] | several | - | - | -
2-Acyl-sn-glycero-3-phosphoethanolamine (n-C18:1) transporter via facilitated diffusion (periplasm) | 2-Acyl-sn-glycero-3-phosphoethanolamine (n-C18:1) [periplasm] => 2-Acyl-sn-glycero-3-phosphoethanolamine (n-C18:1) [cytosol] | several | - | - | -
2-Acyl-sn-glycero-3-phosphoglycerol (n-C12:0) transporter via facilitated diffusion (periplasm) | 2-Acyl-sn-glycero-3-phosphoglycerol (n-C12:0) [periplasm] => 2-Acyl-sn-glycero-3-phosphoglycerol (n-C12:0) [cytosol] | several | - | - | -
2-Acyl-sn-glycero-3-phosphoglycerol (n-C14:0) transporter via facilitated diffusion (periplasm) | 2-Acyl-sn-glycero-3-phosphoglycerol (n-C14:0) [periplasm] => 2-Acyl-sn-glycero-3-phosphoglycerol (n-C14:0) [cytosol] | several | - | - | -
2-Acyl-sn-glycero-3-phosphoglycerol (n-C14:1) transporter via facilitated diffusion (periplasm) | 2-Acyl-sn-glycero-3-phosphoglycerol (n-C14:1) [periplasm] => 2-Acyl-sn-glycero-3-phosphoglycerol (n-C14:1) [cytosol] | several | - | - | -
2-Acyl-sn-glycero-3-phosphoglycerol (n-C16:0) transporter via facilitated diffusion (periplasm) | 2-Acyl-sn-glycero-3-phosphoglycerol (n-C16:0) [periplasm] => 2-Acyl-sn-glycero-3-phosphoglycerol (n-C16:0) [cytosol] | several | - | - | -
2-Acyl-sn-glycero-3-phosphoglycerol (n-C16:1) transporter via facilitated diffusion (periplasm) | 2-Acyl-sn-glycero-3-phosphoglycerol (n-C16:1) [periplasm] => 2-Acyl-sn-glycero-3-phosphoglycerol (n-C16:1) [cytosol] | several | - | - | -
2-Acyl-sn-glycero-3-phosphoglycerol (n-C18:0) transporter via facilitated diffusion (periplasm) | 2-Acyl-sn-glycero-3-phosphoglycerol (n-C18:0) [periplasm] => 2-Acyl-sn-glycero-3-phosphoglycerol (n-C18:0) [cytosol] | several | - | - | -
2-Acyl-sn-glycero-3-phosphoglycerol (n-C18:1) transporter via facilitated diffusion (periplasm) | 2-Acyl-sn-glycero-3-phosphoglycerol (n-C18:1) [periplasm] => 2-Acyl-sn-glycero-3-phosphoglycerol (n-C18:1) [cytosol] | several | - | - | -
2DHGLCNkt tpp | H+ [periplasm] + 2-Dehydro-D-gluconate [periplasm] => H+ [cytosol] + 2-Dehydro-D-gluconate [cytosol] | several | - | - | -
3,4DHBZ1t LPAREN pp RPAREN | H+ [periplasm] + 3,4-Dihydroxybenzoate [periplasm] <=> H+ [cytosol] + 3,4-Dihydroxybenzoate [cytosol] | several | - | - | -
4-hydroxybenzoaldehyde transport in via proton symport  (periplasm) | H+ [periplasm] + 4-Hydroxybenzaldehyde [periplasm] => H+ [cytosol] + 4-Hydroxybenzaldehyde [cytosol] | several | - | - | -
4 hydroxyphenylacetate transport in via proton symport periplasm | H+ [periplasm] + 4-Hydroxyphenylacetate [periplasm] => H+ [cytosol] + 4-Hydroxyphenylacetate [cytosol] | several | - | WP_067625654.1 or WP_083511871.1 | -
D-alanyl-D-alanine (DalaDala) transport via ABC system (periplasm) | ATP [cytosol] + H2O [cytosol] + D-Alanyl-D-alanine [periplasm] => ADP [cytosol] + D-Alanyl-D-alanine [cytosol] + H+ [cytosol] + Phosphate [cytosol] | several | - | (WP_067619227.1 and WP_067622705.1 and WP_067624806.1 and WP_083511501.1 and WP_083511755.1) or (WP_067619227.1 and WP_067624806.1 and WP_067624826.1 and WP_083511501.1 and WP_083511755.1) or (WP_067619227.1 and WP_067624806.1 and WP_083511380.1 and WP_083511501.1 and WP_083511755.1) | -
L-aspartate transport in via proton symport (periplasm) | L-Aspartate [periplasm] + H+ [periplasm] => L-Aspartate [cytosol] + H+ [cytosol] | several | - | WP_067618377.1 | -
Butanol transport via proton symport (periplasm) | H+ [periplasm] + Butanol [periplasm] <=> H+ [cytosol] + Butanol [cytosol] | several | - | - | -
Butanesulfonate transport via ABC system (periplasm) | ATP [cytosol] + H2O [cytosol] + Butanesulfonate [periplasm] => ADP [cytosol] + Butanesulfonate [cytosol] + H+ [cytosol] + Phosphate [cytosol] | several | - | - | -
Benzaldehyde transport in via proton symport (periplasm) | H+ [periplasm] + Benzaldehyde [periplasm] => H+ [cytosol] + Benzaldehyde [cytosol] | several | - | - | -
Benzoate transport in via proton symport (periplasm) | H+ [periplasm] + Benzoate [periplasm] => H+ [cytosol] + Benzoate [cytosol] | several | - | WP_067621528.1 | -
L-Cysteinylglycine (Cys-Gly) transport via ABC system (periplasm) | ATP [cytosol] + H2O [cytosol] + Cys-Gly [periplasm] => ADP [cytosol] + Cys-Gly [cytosol] + H+ [cytosol] + Phosphate [cytosol] | several | - | (WP_067619227.1 and WP_067622705.1 and WP_067624806.1 and WP_083511501.1 and WP_083511755.1) or (WP_067619227.1 and WP_067624806.1 and WP_067624826.1 and WP_083511501.1 and WP_083511755.1) or (WP_067619227.1 and WP_067624806.1 and WP_083511380.1 and WP_083511501.1 and WP_083511755.1) | -
CO2 transporter via diffusion (periplasm) | CO2 [periplasm] <=> CO2 [cytosol] | several | - | none (spontaneous) | -
L-cysteine export via facilitated transport | L-Cysteine [cytosol] => L-Cysteine [periplasm] | several | - | WP_067618905.1 or WP_067621496.1 | -
D-alanine transport in via proton symport (periplasm) | D-Alanine [periplasm] + H+ [periplasm] => D-Alanine [cytosol] + H+ [cytosol] | several | - | - | -
D-arabinose transport via proton antiport (periplasm) | H+ [periplasm] + D Arabinose [cytosol] => H+ [cytosol] + D Arabinose [periplasm] | several | - | WP_083511442.1 or WP_083511944.1 | -
Ethanesulfonate transport via ABC system (periplasm) | ATP [cytosol] + H2O [cytosol] + Ethanesulfonate [periplasm] => ADP [cytosol] + Ethanesulfonate [cytosol] + H+ [cytosol] + Phosphate [cytosol] | several | - | - | -
Ethanol reversible transport via diffusion (periplasm) | Ethanol [periplasm] <=> Ethanol [cytosol] | several | - | none (spontaneous) | -
Fatty-acid--CoA ligase (isobutanoate transport via vectoral Co-A coupling) | ATP [cytosol] + CoA [cytosol] + H+ [periplasm] + Isobutyrate [periplasm] => AMP [cytosol] + H+ [cytosol] + Diphosphate [cytosol] + Isobutyryl-CoA [cytosol] | several | - | - | -
Iron (II) transport via ABC system (GTP) (periplasm) | GTP [cytosol] + H2O [cytosol] + Fe2+ [periplasm] => Fe2+ [cytosol] + GDP [cytosol] + H+ [cytosol] + Phosphate [cytosol] | several | - | WP_067621973.1 | -
Iron (III) transport via ABC system (GTP) (periplasm) | GTP [cytosol] + H2O [cytosol] + Fe3+ [periplasm] => Fe3+ [cytosol] + GDP [cytosol] + H+ [cytosol] + Phosphate [cytosol] | several | - | WP_067621973.1 | -
Formamide transport | Formamide [cytosol] <=> Formamide [periplasm] | several | - | - | -
D-fructose transport via PEP:Pyr PTS (periplasm) | Phosphoenolpyruvate [cytosol] + D-Fructose [periplasm] => D-Fructose 1-phosphate [cytosol] + Pyruvate [cytosol] | several | - | - | -
Sn-glycerol-3-phosphocholine transport via ABC system (periplasm) | ATP [cytosol] + H2O [cytosol] + Sn-Glycero-3-phosphocholine [periplasm] => ADP [cytosol] + Sn-Glycero-3-phosphocholine [cytosol] + H+ [cytosol] + Phosphate [cytosol] | several | - | WP_067618785.1 and WP_067619965.1 and WP_067625344.1 and WP_083511931.1 | -
Sn-glycerol-3-phosphoglycerol transport via ABC system (periplasm) | ATP [cytosol] + H2O [cytosol] + Glycerophosphoglycerol [periplasm] => ADP [cytosol] + Glycerophosphoglycerol [cytosol] + H+ [cytosol] + Phosphate [cytosol] | several | - | WP_067618785.1 and WP_067619965.1 and WP_067625344.1 and WP_083511931.1 | -
D-galactose transport in via proton symport (periplasm) | D-Galactose [periplasm] + H+ [periplasm] => D-Galactose [cytosol] + H+ [cytosol] | several | - | WP_067623157.1 | -
D-galacturonate transport via proton symport, reversible (periplasm) | D-Galacturonate [periplasm] + H+ [periplasm] <=> D-Galacturonate [cytosol] + H+ [cytosol] | several | - | WP_067621029.1 or WP_067623047.1 | -
D-glucose transport in via proton symport (periplasm) | D-Glucose [periplasm] + H+ [periplasm] => D-Glucose [cytosol] + H+ [cytosol] | several | - | WP_067623157.1 | -
D-glucuronate transport via proton symport, reversible (periplasm) | D-Glucuronate [periplasm] + H+ [periplasm] <=> D-Glucuronate [cytosol] + H+ [cytosol] | several | - | WP_067621029.1 or WP_067623047.1 | -
L-glutamate transport via proton symport, reversible (periplasm) | L-Glutamate [periplasm] + H+ [periplasm] <=> L-Glutamate [cytosol] + H+ [cytosol] | several | - | WP_067618377.1 | -
Sn-Glycerol 3-phosphate transport via ABC system (periplasm) | ATP [cytosol] + H2O [cytosol] + Glycerol 3-phosphate [periplasm] => ADP [cytosol] + Glycerol 3-phosphate [cytosol] + H+ [cytosol] + Phosphate [cytosol] | several | 3.6.3.20 | WP_067618785.1 and WP_067619965.1 and WP_067625344.1 and WP_083511931.1 | -
Glycerol transport via channel (periplasm) | Glycerol [cytosol] <=> Glycerol [periplasm] | several | - | WP_083511877.1 (can also be spontaneous) | -
H2O transport via diffusion (periplasm) | H2O [periplasm] <=> H2O [cytosol] | several | - | none (spontaneous) | -
Hydrogen transport diffusion (periplasm) | H2 [periplasm] <=> H2 [cytosol] | several | - | none (spontaneous) | -
Hexanoate transport via proton symport, reversible (periplasm) | H+ [periplasm] + Hexanoate (n-C6:0) [periplasm] <=> H+ [cytosol] + Hexanoate (n-C6:0) [cytosol] | several | - | - | -
L-histidine reversible transport via proton symport (periplasm) | H+ [periplasm] + L-Histidine [periplasm] <=> H+ [cytosol] + L-Histidine [cytosol] | several | - | WP_067618289.1 | -
Na+/myo-inositol symporter (periplasm) | Myo-Inositol [periplasm] + Sodium [periplasm] => Myo-Inositol [cytosol] + Sodium [cytosol] | several | - | WP_083511511.1 | -
Isethionate transport via ABC system (periplasm) | ATP [cytosol] + H2O [cytosol] + Isethionic acid [periplasm] => ADP [cytosol] + H+ [cytosol] + Isethionic acid [cytosol] + Phosphate [cytosol] | several | - | - | -
Lactose transport via proton aniport (periplasm) | Lactose [cytosol] + H+ [periplasm] => H+ [cytosol] + Lactose [periplasm] | several | - | WP_083511442.1 or WP_083511941.1 | -
L-lysine transport in via proton symport (periplasm) | H+ [periplasm] + L-Lysine [periplasm] => H+ [cytosol] + L-Lysine [cytosol] | several | - | WP_083511735.1 | -
Melibiose transport in via antiport (periplasm) | Melibiose [cytosol] + H+ [periplasm] => H+ [cytosol] + Melibiose [periplasm] | several | - | WP_083511442.1 | -
Methanol reversible transport via diffusion (periplasm) | Methanol [periplasm] <=> Methanol [cytosol] | several | - | none (spontaneous) | -
Manganese (Mn+2) transport in via proton symport (periplasm) | H+ [periplasm] + Mn2+ [periplasm] => H+ [cytosol] + Mn2+ [cytosol] | several | - | WP_067621452.1 | -
Nickel transport out via antiport (periplasm) | Nickel [cytosol] + H+ [periplasm] + Potassium [periplasm] => H+ [cytosol] + Potassium [cytosol] + Nickel [periplasm] | several | - | - | -
Phosphatidate transport via ABC system (n-C12:0, periplasm) | ATP [cytosol] + H2O [cytosol] + 1,2-didodecanoyl-sn-glycerol 3-phosphate [cytosol] => ADP [cytosol] + H+ [cytosol] + Phosphate [cytosol] + 1,2-didodecanoyl-sn-glycerol 3-phosphate [periplasm] | several | - | WP_067618022.1 or WP_067618069.1 or WP_067623500.1 | -
Phosphatidate transport via ABC system (n-C14:0, periplasm) | ATP [cytosol] + H2O [cytosol] + 1,2-ditetradecanoyl-sn-glycerol 3-phosphate [cytosol] => ADP [cytosol] + H+ [cytosol] + Phosphate [cytosol] + 1,2-ditetradecanoyl-sn-glycerol 3-phosphate [periplasm] | several | - | WP_067618022.1 or WP_067618069.1 or WP_067623500.1 | -
Phosphatidate transport via ABC system (n-C14:1, periplasm) | ATP [cytosol] + H2O [cytosol] + 1,2-ditetradec-7-enoyl-sn-glycerol 3-phosphate [cytosol] => ADP [cytosol] + H+ [cytosol] + Phosphate [cytosol] + 1,2-ditetradec-7-enoyl-sn-glycerol 3-phosphate [periplasm] | several | - | WP_067618022.1 or WP_067618069.1 or WP_067623500.1 | -
Phosphatidate transport via ABC system (n-C16:0, periplasm) | ATP [cytosol] + H2O [cytosol] + 1,2-dihexadecanoyl-sn-glycerol 3-phosphate [cytosol] => ADP [cytosol] + H+ [cytosol] + Phosphate [cytosol] + 1,2-dihexadecanoyl-sn-glycerol 3-phosphate [periplasm] | several | - | WP_067618022.1 or WP_067618069.1 or WP_067623500.1 | -
Phosphatidate transport via ABC system (n-C16:1, periplasm) | ATP [cytosol] + H2O [cytosol] + 1,2-dihexadec-9-enoyl-sn-glycerol 3-phosphate [cytosol] => ADP [cytosol] + H+ [cytosol] + Phosphate [cytosol] + 1,2-dihexadec-9-enoyl-sn-glycerol 3-phosphate [periplasm] | several | - | WP_067618022.1 or WP_067618069.1 or WP_067623500.1 | -
Phosphatidate transport via ABC system (n-C18:1, periplasm) | ATP [cytosol] + H2O [cytosol] + 1,2-dioctadec-11-enoyl-sn-glycerol 3-phosphate [cytosol] => ADP [cytosol] + H+ [cytosol] + Phosphate [cytosol] + 1,2-dioctadec-11-enoyl-sn-glycerol 3-phosphate [periplasm] | several | - | WP_067618022.1 or WP_067618069.1 or WP_067623500.1 | -
Phosphatidylethanolamine transport via ABC system (n-C12:0, periplasm) | ATP [cytosol] + H2O [cytosol] + Phosphatidylethanolamine (didodecanoyl, n-C12:0) [cytosol] => ADP [cytosol] + H+ [cytosol] + Phosphate [cytosol] + Phosphatidylethanolamine (didodecanoyl, n-C12:0) [periplasm] | several | - | WP_067618022.1 or WP_067618069.1 or WP_067618074.1 or WP_067623500.1 | -
Phosphatidylethanolamine transport via ABC system (n-C14:0, periplasm) | ATP [cytosol] + H2O [cytosol] + Phosphatidylethanolamine (ditetradecanoyl, n-C14:0) [cytosol] => ADP [cytosol] + H+ [cytosol] + Phosphate [cytosol] + Phosphatidylethanolamine (ditetradecanoyl, n-C14:0) [periplasm] | several | - | WP_067618022.1 or WP_067618069.1 or WP_067623500.1 | -
Phosphatidylethanolamine transport via ABC system (n-C14:1, periplasm) | ATP [cytosol] + H2O [cytosol] + Phosphatidylethanolamine (ditetradec-7-enoyl, n-C14:1) [cytosol] => ADP [cytosol] + H+ [cytosol] + Phosphate [cytosol] + Phosphatidylethanolamine (ditetradec-7-enoyl, n-C14:1) [periplasm] | several | - | WP_067618022.1 or WP_067618069.1 or WP_067623500.1 | -
Phosphatidylethanolamine transport via ABC system (n-C16:0, periplasm) | ATP [cytosol] + H2O [cytosol] + Phosphatidylethanolamine (dihexadecanoyl, n-C16:0) [cytosol] => ADP [cytosol] + H+ [cytosol] + Phosphate [cytosol] + Phosphatidylethanolamine (dihexadecanoyl, n-C16:0) [periplasm] | several | - | WP_067618022.1 or WP_067618069.1 or WP_067618074.1 or WP_067623500.1 | -
Phosphatidylethanolamine transport via ABC system (n-C16:1, periplasm) | ATP [cytosol] + H2O [cytosol] + Phosphatidylethanolamine (dihexadec-9enoyl, n-C16:1) [cytosol] => ADP [cytosol] + H+ [cytosol] + Phosphate [cytosol] + Phosphatidylethanolamine (dihexadec-9enoyl, n-C16:1) [periplasm] | several | - | WP_067618022.1 or WP_067618069.1 or WP_067618074.1 or WP_067623500.1 | -
Phosphatidylethanolamine transport via ABC system (n-C18:1, periplasm) | ATP [cytosol] + H2O [cytosol] + Phosphatidylethanolamine (dioctadec-11-enoyl, n-C18:1) [cytosol] => ADP [cytosol] + H+ [cytosol] + Phosphate [cytosol] + Phosphatidylethanolamine (dioctadec-11-enoyl, n-C18:1) [periplasm] | several | - | WP_067618022.1 or WP_067618069.1 or WP_067618074.1 or WP_067623500.1 | -
Phosphatidylglycerol transport via ABC system (n-C12:0, periplasm) | ATP [cytosol] + H2O [cytosol] + Phosphatidylglycerol (didodecanoyl, n-C12:0) [cytosol] => ADP [cytosol] + H+ [cytosol] + Phosphate [cytosol] + Phosphatidylglycerol (didodecanoyl, n-C12:0) [periplasm] | several | - | WP_067618022.1 or WP_067618069.1 or WP_067623500.1 | -
Phosphatidylglycerol transport via ABC system (n-C14:0, periplasm) | ATP [cytosol] + H2O [cytosol] + Phosphatidylglycerol (ditetradecanoyl, n-C14:0) [cytosol] => ADP [cytosol] + H+ [cytosol] + Phosphate [cytosol] + Phosphatidylglycerol (ditetradecanoyl, n-C14:0) [periplasm] | several | - | WP_067618022.1 or WP_067618069.1 or WP_067623500.1 | -
Phosphatidylglycerol transport via ABC system (n-C14:1, periplasm) | ATP [cytosol] + H2O [cytosol] + Phosphatidylglycerol (ditetradec-7-enoyl, n-C14:1) [cytosol] => ADP [cytosol] + H+ [cytosol] + Phosphate [cytosol] + Phosphatidylglycerol (ditetradec-7-enoyl, n-C14:1) [periplasm] | several | - | WP_067618022.1 or WP_067618069.1 or WP_067623500.1 | -
Phosphatidylglycerol transport via ABC system (n-C16:0, periplasm) | ATP [cytosol] + H2O [cytosol] + Phosphatidylglycerol (dihexadecanoyl, n-C16:0) [cytosol] => ADP [cytosol] + H+ [cytosol] + Phosphate [cytosol] + Phosphatidylglycerol (dihexadecanoyl, n-C16:0) [periplasm] | several | - | WP_067618022.1 or WP_067618069.1 or WP_067623500.1 | -
Phosphatidylglycerol transport via ABC system (n-C16:1, periplasm) | ATP [cytosol] + H2O [cytosol] + Phosphatidylglycerol (dihexadec-9-enoyl, n-C16:1) [cytosol] => ADP [cytosol] + H+ [cytosol] + Phosphate [cytosol] + Phosphatidylglycerol (dihexadec-9-enoyl, n-C16:1) [periplasm] | several | - | WP_067618022.1 or WP_067618069.1 or WP_067623500.1 | -
Phosphatidylglycerol transport via ABC system (n-C18:0, periplasm) | ATP [cytosol] + H2O [cytosol] + Phosphatidylglycerol (dioctadecanoyl, n-C18:0) [cytosol] => ADP [cytosol] + H+ [cytosol] + Phosphate [cytosol] + Phosphatidylglycerol (dioctadecanoyl, n-C18:0) [periplasm] | several | - | WP_067618022.1 or WP_067618069.1 or WP_067623500.1 | -
Phosphatidylglycerol transport via ABC system (n-C18:1, periplasm) | ATP [cytosol] + H2O [cytosol] + Phosphatidylglycerol (dioctadec-11-enoyl, n-C18:1) [cytosol] => ADP [cytosol] + H+ [cytosol] + Phosphate [cytosol] + Phosphatidylglycerol (dioctadec-11-enoyl, n-C18:1) [periplasm] | several | - | WP_067618022.1 or WP_067618069.1 or WP_067623500.1 | -
Phosphatidylglycerophosphate transport via ABC system (n-C12:0, periplasm) | ATP [cytosol] + H2O [cytosol] + Phosphatidylglycerophosphate (didodecanoyl, n-C12:0) [cytosol] => ADP [cytosol] + H+ [cytosol] + Phosphate [cytosol] + Phosphatidylglycerophosphate (didodecanoyl, n-C12:0) [periplasm] | several | - | WP_067618022.1 or WP_067618069.1 or WP_067618074.1 or WP_067623500.1 | -
Phosphatidylglycerophosphate transport via ABC system (n-C14:0, periplasm) | ATP [cytosol] + H2O [cytosol] + Phosphatidylglycerophosphate (ditetradecanoyl, n-C14:0) [cytosol] => ADP [cytosol] + H+ [cytosol] + Phosphate [cytosol] + Phosphatidylglycerophosphate (ditetradecanoyl, n-C14:0) [periplasm] | several | - | WP_067618022.1 or WP_067618069.1 or WP_067623500.1 | -
Phosphatidylglycerophosphate transport via ABC system (n-C14:1, periplasm) | ATP [cytosol] + H2O [cytosol] + Phosphatidylglycerophosphate (ditetradec-7-enoyl, n-C14:1) [cytosol] => ADP [cytosol] + H+ [cytosol] + Phosphate [cytosol] + Phosphatidylglycerophosphate (ditetradec-7-enoyl, n-C14:1) [periplasm] | several | - | WP_067618022.1 or WP_067618069.1 or WP_067623500.1 | -
Phosphatidylglycerophosphate transport via ABC system (n-C16:0, periplasm) | ATP [cytosol] + H2O [cytosol] + Phosphatidylglycerophosphate (dihexadecanoyl, n-C16:0) [cytosol] => ADP [cytosol] + H+ [cytosol] + Phosphate [cytosol] + Phosphatidylglycerophosphate (dihexadecanoyl, n-C16:0) [periplasm] | several | - | WP_067618022.1 or WP_067618069.1 or WP_067618074.1 or WP_067623500.1 | -
Phosphatidylglycerophosphate transport via ABC system (n-C16:1, periplasm) | ATP [cytosol] + H2O [cytosol] + Phosphatidylglycerophosphate (dihexadec-9-enoyl, n-C16:1) [cytosol] => ADP [cytosol] + H+ [cytosol] + Phosphate [cytosol] + Phosphatidylglycerophosphate (dihexadec-9-enoyl, n-C16:1) [periplasm] | several | - | WP_067618022.1 or WP_067618069.1 or WP_067618074.1 or WP_067623500.1 | -
Phosphatidylglycerophosphate transport via ABC system (n-C18:0, periplasm) | ATP [cytosol] + H2O [cytosol] + Phosphatidylglycerophosphate (dioctadecanoyl, n-C18:0) [cytosol] => ADP [cytosol] + H+ [cytosol] + Phosphate [cytosol] + Phosphatidylglycerophosphate (dioctadecanoyl, n-C18:0) [periplasm] | several | - | WP_067618022.1 or WP_067618069.1 or WP_067618074.1 or WP_067623500.1 | -
Phosphatidylglycerophosphate transport via ABC system (n-C18:1, periplasm) | ATP [cytosol] + H2O [cytosol] + Phosphatidylglycerophosphate (dioctadec-11-enoyl, n-C18:1) [cytosol] => ADP [cytosol] + H+ [cytosol] + Phosphate [cytosol] + Phosphatidylglycerophosphate (dioctadec-11-enoyl, n-C18:1) [periplasm] | several | - | WP_067618022.1 or WP_067618069.1 or WP_067618074.1 or WP_067623500.1 | -
H+/Propionate symporter (periplasm) | H+ [periplasm] + Propionate (n-C3:0) [periplasm] => H+ [cytosol] + Propionate (n-C3:0) [cytosol] | several | - | - | -
L-Prolinylglycine (Pro-Gly) transport via ABC system (periplasm) | ATP [cytosol] + H2O [cytosol] + L-Prolinylglycine [periplasm] => ADP [cytosol] + H+ [cytosol] + Phosphate [cytosol] + L-Prolinylglycine [cytosol] | several | - | (WP_067619227.1 and WP_067622705.1 and WP_067624806.1 and WP_083511501.1 and WP_083511755.1) or (WP_067619227.1 and WP_067624806.1 and WP_067624826.1 and WP_083511501.1 and WP_083511755.1) or (WP_067619227.1 and WP_067624806.1 and WP_083511380.1 and WP_083511501.1 and WP_083511755.1) | -
L-proline reversible transport via proton symport (periplasm) | H+ [periplasm] + L-Proline [periplasm] <=> H+ [cytosol] + L-Proline [cytosol] | several | - | WP_067618289.1 | -
Putrescine transport via ABC system (periplasm) | ATP [cytosol] + H2O [cytosol] + Putrescine [periplasm] => ADP [cytosol] + H+ [cytosol] + Phosphate [cytosol] + Putrescine [cytosol] | several | 3.6.3.31 | WP_067619965.1 | -
Putrescine transport in via proton symport | H+ [periplasm] + Putrescine [periplasm] => H+ [cytosol] + Putrescine [cytosol] | several | - | WP_067624236.1 | -
D-ribose transport via ABC system (periplasm) | ATP [cytosol] + H2O [cytosol] + D-Ribose [periplasm] => ADP [cytosol] + H+ [cytosol] + Phosphate [cytosol] + D-Ribose [cytosol] | several | 3.6.3.17 | (WP_067621492.1 and WP_067621494.1 and WP_067624708.1 and WP_083511727.1) or (WP_067621492.1 and WP_067621494.1 and WP_067624708.1 and WP_083511967.1) | -
Salmochelin S4 transport via ABC system periplasm | ATP [cytosol] + H2O [cytosol] + Salmochelin-S4 [cytosol] => ADP [cytosol] + H+ [cytosol] + Phosphate [cytosol] + Salmochelin-S4 [periplasm] | several | - | WP_067621548.1 | -
Sulfoacetate transport via ABC system (periplasm) | ATP [cytosol] + H2O [cytosol] + Sulfoacetate [periplasm] => ADP [cytosol] + H+ [cytosol] + Phosphate [cytosol] + Sulfoacetate [cytosol] | several | - | - | -
L-tyrosine reversible transport via proton symport (periplasm) | H+ [periplasm] + L-Tyrosine [periplasm] <=> H+ [cytosol] + L-Tyrosine [cytosol] | several | - | WP_067618289.1 | -
Urea transport via facilitate diffusion (periplasm) | Urea [periplasm] <=> Urea [cytosol] | several | - | WP_083511877.1 | -
D-xylose transport via ABC system (periplasm) | ATP [cytosol] + H2O [cytosol] + D-Xylose [periplasm] => ADP [cytosol] + H+ [cytosol] + Phosphate [cytosol] + D-Xylose [cytosol] | several | - | WP_067619613.1 and WP_067619619.1 and WP_067625846.1 | -
L-xylulose transport in via proton symport (periplasm) | H+ [periplasm] + L-Xylulose [periplasm] => H+ [cytosol] + L-Xylulose [cytosol] | several | - | - | -
L-arabinose transport via proton symport (periplasm) | L-Arabinose [periplasm] + H+ [periplasm] <=> L-Arabinose [cytosol] + H+ [cytosol] | several | - | - | -
L-arabinose transport via proton antiport (periplasm) | L-Arabinose [cytosol] + H+ [periplasm] => H+ [cytosol] + L-Arabinose [periplasm] | several | - | WP_083511442.1 | -
Glutathione export via ABC system (cytoplasm to periplasm) | ATP [cytosol] + Reduced glutathione [cytosol] + H2O [cytosol] => ADP [cytosol] + H+ [cytosol] + Phosphate [cytosol] + Reduced glutathione [periplasm] | several | - | WP_067619084.1 | -
Reduced glutathione via ABC system (periplasm) | ATP [cytosol] + H2O [cytosol] + Reduced glutathione [periplasm] => ADP [cytosol] + Reduced glutathione [cytosol] + H+ [cytosol] + Phosphate [cytosol] | several | - | (WP_067619269.1 and WP_067621815.1 and WP_067622702.1 and WP_083511755.1) or (WP_067619269.1 and WP_067622684.1 and WP_067622702.1 and WP_083511755.1) or (WP_067622684.1 and WP_067622702.1 and WP_067624826.1 and WP_083511755.1) | -

Genes: WP_067625654.1, WP_083511871.1, WP_067619227.1, WP_067622705.1, WP_067624806.1, WP_083511501.1, WP_083511755.1, WP_067624826.1, WP_083511380.1, WP_083511442.1, WP_067618377.1, WP_067621528.1, WP_067618905.1, WP_067621496.1, WP_083511944.1, WP_067621973.1, WP_067618785.1, WP_067619965.1, WP_067625344.1, WP_083511931.1, WP_067623157.1, WP_067621029.1, WP_067623047.1, WP_083511877.1, WP_067619084.1, WP_067619269.1, WP_067621815.1, WP_067622702.1, WP_067622684.1, WP_067618289.1, WP_083511511.1, WP_083511941.1, WP_083511735.1, WP_067621452.1, WP_067618022.1, WP_067618069.1, WP_067623500.1, WP_067618074.1, WP_067624236.1, WP_067621492.1, WP_067621494.1, WP_067624708.1, WP_083511727.1, WP_083511967.1, WP_067621548.1, WP_067619613.1, WP_067619619.1, WP_067625846.1

Subsystem: Transport, Inner Membrane